Organism: Desulfitobacterium hafniense Y51. Proteins placed by automatic annotation (unreviewed entries).

Sub-pathway: L-ornithine and urea from L-arginine
Step 1 of 1: arginase (EC 3.5.3.1). Genes: DSY0747 (Q24ZK6)
  L-arginine + H2O = urea + L-ornithine [RHEA:20569]

Pathway: urea cycle (nitrogen metabolism) in Desulfitobacterium hafniense Y51.
